L-rhamnose degradation in Draconibacterium halophilum

Class: Carbohydrate degradation. Proteins placed by automatic annotation (unreviewed entries).

Sub-pathway: glycerone phosphate from L-rhamnose
Step 1 of 3: L-rhamnose isomerase (EC 5.3.1.14). Genes: rhaA (G0Q07_07810, A0A6C0RC83)
  L-rhamnopyranose = L-rhamnulose [RHEA:23160]
